CMP-KDO biosynthesis II (from D-arabinose 5-phosphate)

Organism: Oryza glaberrima
Source: Plant Reactome R-OGL-1119532; GO: purine deoxyribonucleotide biosynthetic process (GO:0009153)

Inferred computationally, by protein orthology, from the curated rice pathway; names of forms and residue numbers follow that pathway's proteins.

Part of: Carbohydrate metabolism

Steps (the source gives no order):

Step 1: 2-dehydro-3-deoxyphosphooctonate aldolase
Equation: D-arabinose 5-phosphate + H2O + PEP → 3-deoxy-D-manno-octulosonate 8-P + Pi
Compartment: cytosol
Enzyme or catalyst: LOC127757553, 3-deoxy-8-phosphooctulonate synthase activity (EC 2.5.1.55)
Where:
  D-arabinose 5-phosphate = aldehydo-D-arabinose 5-phosphate
  PEP = phosphonatoenolpyruvate
  3-deoxy-D-manno-octulosonate 8-P = 8-phospho-3-deoxy-D-manno-oct-2-ulosonic acid

Step 2: 3-deoxy-manno-octulosonate cytidylyltransferase
Equation: 3-deoxy-D-manno-octulosonate + CTP → CMP-3-deoxy-D-manno-octulosonate + PPi
Compartment: cytosol
Enzyme or catalyst: LOC127775222, 3-deoxy-manno-octulosonate cytidylyltransferase activity (EC 2.7.7.38)
Where:
  3-deoxy-D-manno-octulosonate = keto-3-deoxy-D-manno-octulosonic acid
  CMP-3-deoxy-D-manno-octulosonate = CMP-3-deoxy-alpha-D-manno-octulosonic acid

Genes (2): LOC127757553, LOC127775222